Drug metabolism - other enzymes - Schistosoma haematobium (urinary blood fluke)
KEGG pathway shx00983
Organism: Schistosoma haematobium (urinary blood fluke) (Eukaryotes > Animals > other Protostomes > Flatworms)
Derived from the reference map by orthology, which does not show that the pathway is active here.
Class: Metabolism > Xenobiotics biodegradation and metabolism

[Reactions]
  5,6-Dihydro-5-fluorouracil => alpha-Fluoro-beta-ureidopropionic acid. 5,6-Dihydro-5-fluorouracil + H2O <=> alpha-Fluoro-beta-ureidopropionic acid (R08227, EC 3.5.2.2). Catalysed by dihydropyrimidinase: DPYSL4_1 (MS3_00005300).
  Fluorouracil (JP19/USP/INN) <=> 5-Fluorouridine. 5-FU + alpha-D-Ribose 1-phosphate <=> 5-Fluorouridine + Orthophosphate (R08229, EC 2.4.2.3). Catalysed by uridine phosphorylase: UPP1 (MS3_00005013).
  5-Fluorouridine => 5-Fluorouridine monophosphate. 5-Fluorouridine + ATP <=> 5-Fluorouridine monophosphate + ADP (R08232, EC 2.7.1.48). Catalysed by uridine kinase: UCK2_1 (MS3_00006949), UCKL1 (MS3_00011065).
  5-Fluorouridine monophosphate => 5-Fluorouridine diphosphate. ATP + 5-Fluorouridine monophosphate <=> ADP + 5-Fluorouridine diphosphate (R11891, EC 2.7.4.14). Catalysed by UMP-CMP kinase: CMPK1 (MS3_00011135).
  5-Fluorouridine diphosphate => 5-Fluorodeoxyuridine diphosphate. 5-Fluorodeoxyuridine diphosphate + Thioredoxin disulfide + H2O <=> 5-Fluorouridine diphosphate + Thioredoxin (R11893, EC 1.17.4.1). Catalysed by ribonucleoside-diphosphate reductase subunit M2: RRM2 (MS3_00004217).
  5-Fluorodeoxyuridine diphosphate => 5-Fluorodeoxyuridine triphosphate. ATP + 5-Fluorodeoxyuridine diphosphate <=> ADP + 5-Fluorodeoxyuridine triphosphate (R11895, EC 2.7.4.6). Catalysed by nucleoside-diphosphate kinase: NME7_1 (MS3_00003841), NME2 (MS3_00004730), NME1 (MS3_00005971), NME6 (MS3_00008930).
  5-Fluorodeoxyuridine triphosphate => 5-Fluorodeoxyuridine monophosphate. 5-Fluorodeoxyuridine triphosphate + H2O <=> 5-Fluorodeoxyuridine monophosphate + Diphosphate (R11896, EC 3.6.1.23). Catalysed by dUTP diphosphatase: MS3_00003307.
  5-Fluorodeoxyuridine monophosphate => 5-Fluorodeoxyuridine diphosphate. ATP + 5-Fluorodeoxyuridine monophosphate <=> ADP + 5-Fluorodeoxyuridine diphosphate (R11892, EC 2.7.4.14). Catalysed by UMP-CMP kinase: CMPK1.
  5-Fluorouridine diphosphate => 5-Fluorouridine triphosphate. ATP + 5-Fluorouridine diphosphate <=> ADP + 5-Fluorouridine triphosphate (R11894, EC 2.7.4.6). Catalysed by nucleoside-diphosphate kinase: NME7_1, NME2, NME1, NME6.
  6-Methylmercaptopurine => 6-Methylthiopurine 5'-monophosphate ribonucleotide. 6-Methylmercaptopurine + 5-Phospho-alpha-D-ribose 1-diphosphate <=> 6-Methylthiopurine 5'-monophosphate ribonucleotide + Diphosphate (R08238, EC 2.4.2.8). Catalysed by hypoxanthine phosphoribosyltransferase: HPRT1_1 (MS3_00001326), MS3_00008015, MS3_00008016.
  Mercaptopurine (INN) => 6-Thioinosine-5'-monophosphate. 6-Mercaptopurine + 5-Phospho-alpha-D-ribose 1-diphosphate <=> 6-Thioinosine-5'-monophosphate + Diphosphate (R08237, EC 2.4.2.8). Catalysed by hypoxanthine phosphoribosyltransferase: HPRT1_1, MS3_00008015, MS3_00008016.
  6-Thioinosine-5'-monophosphate => 6-Thioxanthine 5'-monophosphate. 6-Thioinosine-5'-monophosphate + NAD+ + H2O <=> 6-Thioxanthine 5'-monophosphate + NADH + H+ (R08240, EC 1.1.1.205). Catalysed by IMP dehydrogenase: IMPDH2 (MS3_00007862).
  6-Thioxanthine 5'-monophosphate => 6-Thioguanosine monophosphate. 6-Thioxanthine 5'-monophosphate + ATP + L-Glutamine + H2O <=> 6-Thioguanosine monophosphate + AMP + Diphosphate + L-Glutamate (R08244, EC 6.3.5.2). Catalysed by GMP synthase (glutamine-hydrolysing): MS3_00006555.
  6-Mercaptopurine ribonucleoside triphosphate => 6-Thioinosine-5'-monophosphate. 6-Mercaptopurine ribonucleoside triphosphate + H2O <=> 6-Thioinosine-5'-monophosphate + Diphosphate (R08243, EC 3.6.1.66). Catalysed by XTP/dITP diphosphohydrolase: HAM1 (MS3_00008546).
  Tioguanine (INN) => 6-Thioguanosine monophosphate. Thioguanine + 5-Phospho-alpha-D-ribose 1-diphosphate <=> 6-Thioguanosine monophosphate + Diphosphate (R08245, EC 2.4.2.8). Catalysed by hypoxanthine phosphoribosyltransferase: HPRT1_1, MS3_00008015, MS3_00008016.
  Hepatotoxins => R-S-Glutathione. Hepatotoxins + Glutathione <=> R-S-Glutathione (R11905, EC 2.5.1.18). Catalysed by glutathione S-transferase: MGST1 (MS3_00003987), GSTM4_1 (MS3_00008975), MGST3_1 (MS3_00010893).
